Menaquinone biosynthesis in Ketogulonicigenium vulgare Y25

Genome GCF_000164885.1 (Alphaproteobacteria); 4 of 12 orthologous groups present.

- MenH, 2-succinyl-6-hydroxy-2,4-cyclohexadiene-1-carboxylate synthase (COG0596; EC 4.2.99.20): EIO_RS03355 (WP_013383500.1, 267 aa), EIO_RS03880 (WP_013383595.1, 245 aa), EIO_RS07280 (WP_013384269.1, 282 aa), EIO_RS07285 (WP_013384270.1, 281 aa), EIO_RS08845 (WP_013384577.1, 271 aa), EIO_RS10765 (WP_013384927.1, 264 aa), EIO_RS15485 (WP_013385602.1, 284 aa), EIO_RS18435 (WP_254656218.1, 148 aa)
- MenE/FadK, O-succinylbenzoic acid-CoA ligase (COG0318; EC 6.2.1.26): EIO_RS17500 (WP_254656190.1, 531 aa)
- FadM, 1,4-dihydroxy-2-naphthoyl-CoA hydrolase (COG0824; EC 3.1.2.28): EIO_RS10600 (WP_013384895.1, 129 aa)
- MtnN, Futalosine hydrolase (COG0775; EC 3.2.2.26): EIO_RS13995 (WP_013385556.1, 494 aa)
Not found in this genome: MenF (COG1169), MenD (COG1165), MenC (COG1441), MenB (COG0447), MenA (COG1575), MqnA (COG1427), Add (COG1816), MqnD (COG2107)
